Phosphatidylethanolamine biosynthesis in Sphingobium wenxiniae LL03

Class: Phospholipid metabolism. Proteins placed by automatic annotation (unreviewed entries).

Sub-pathway: phosphatidylethanolamine from CDP-diacylglycerol
Step 2 of 2: phosphatidylserine decarboxylase (EC 4.1.1.65). Genes: psd (L485_15500, T0G5J1)
  a 1,2-diacyl-sn-glycero-3-phospho-L-serine + H(+) = a 1,2-diacyl-sn-glycero-3-phosphoethanolamine + CO2 [RHEA:20828]
